Glycolysis / Gluconeogenesis - Acidihalobacter aeolianus
KEGG pathway aaeo00010
Organism: Acidihalobacter aeolianus (Prokaryotes > Bacteria > other Gammaproteobacteria > Acidihalobacter)
Projected from a reference pathway through KEGG orthologs, so not all of it need apply to this organism.
Class: Metabolism > Carbohydrate metabolism

Glycolysis (Embden-Meyerhof pathway), glucose => pyruvate (module M00001, complete in this genome)
1. alpha-D-Glucose => alpha-D-Glucose 6-phosphate. ATP + alpha-D-Glucose <=> ADP + alpha-D-Glucose 6-phosphate (R01786, EC 2.7.1.2). Catalysed by glucokinase: BJI67_04325.
2. alpha-D-Glucose 6-phosphate <=> D-Fructose 6-phosphate (R13199, EC 5.3.1.9). Catalysed by glucose-6-phosphate isomerase: BJI67_05050.
3. D-Fructose 6-phosphate => D-Fructose 1,6-bisphosphate. ATP + D-Fructose 6-phosphate <=> ADP + D-Fructose 1,6-bisphosphate (R00756, EC 2.7.1.11). Catalysed by ATP-dependent phosphofructokinase / diphosphate-dependent phosphofructokinase: BJI67_00755.
4. D-Fructose 1,6-bisphosphate <=> Glycerone phosphate + D-Glyceraldehyde 3-phosphate (R01068, EC 4.1.2.13). Catalysed by fructose-bisphosphate aldolase, class II: BJI67_14345; fructose-bisphosphate aldolase / 6-deoxy-5-ketofructose 1-phosphate synthase: BJI67_06825.
5. Glycerone phosphate <=> D-Glyceraldehyde 3-phosphate. D-Glyceraldehyde 3-phosphate <=> Glycerone phosphate (R01015, EC 5.3.1.1). Catalysed by triosephosphate isomerase (TIM): BJI67_09840.
6. D-Glyceraldehyde 3-phosphate <=> 3-Phospho-D-glyceroyl phosphate. D-Glyceraldehyde 3-phosphate + Orthophosphate + NAD+ <=> 3-Phospho-D-glyceroyl phosphate + NADH + H+ (R01061, EC 1.2.1.12). Catalysed by glyceraldehyde 3-phosphate dehydrogenase (phosphorylating): BJI67_07025, BJI67_14360.
7. 3-Phospho-D-glyceroyl phosphate <=> 3-Phospho-D-glycerate. ATP + 3-Phospho-D-glycerate <=> ADP + 3-Phospho-D-glyceroyl phosphate (R01512, EC 2.7.2.3). Catalysed by phosphoglycerate kinase: BJI67_14355.
8. 3-Phospho-D-glycerate <=> 2-Phospho-D-glycerate. 2-Phospho-D-glycerate <=> 3-Phospho-D-glycerate (R01518, EC 5.4.2.12). Catalysed by 2,3-bisphosphoglycerate-independent phosphoglycerate mutase: BJI67_14885.
9. 2-Phospho-D-glycerate <=> Phosphoenolpyruvate. 2-Phospho-D-glycerate <=> Phosphoenolpyruvate + H2O (R00658, EC 4.2.1.11). Catalysed by enolase 1/2/3: BJI67_06815, BJI67_07280.
10. Phosphoenolpyruvate => Pyruvate. ATP + Pyruvate <=> ADP + Phosphoenolpyruvate (R00200, EC 2.7.1.40). Catalysed by pyruvate kinase: BJI67_00965, BJI67_06820, BJI67_14350.

Pyruvate oxidation, pyruvate => acetyl-CoA (module M00307, complete in this genome)
1. Pyruvate + Thiamin diphosphate => 2-(alpha-Hydroxyethyl)thiamine diphosphate. Pyruvate + Thiamin diphosphate <=> 2-(alpha-Hydroxyethyl)thiamine diphosphate + CO2 (R00014, EC 1.2.4.1). Catalysed by pyruvate dehydrogenase E1 component: BJI67_12120.
2. 2-(alpha-Hydroxyethyl)thiamine diphosphate + Enzyme N6-(lipoyl)lysine <=> [Dihydrolipoyllysine-residue acetyltransferase] S-acetyldihydrolipoyllysine + Thiamin diphosphate (R03270, EC 1.2.4.1). Catalysed by pyruvate dehydrogenase E1 component: BJI67_12120.
3. [Dihydrolipoyllysine-residue acetyltransferase] S-acetyldihydrolipoyllysine <=> Acetyl-CoA + Enzyme N6-(dihydrolipoyl)lysine. Acetyl-CoA + Enzyme N6-(dihydrolipoyl)lysine <=> CoA + [Dihydrolipoyllysine-residue acetyltransferase] S-acetyldihydrolipoyllysine (R02569, EC 2.3.1.12). Catalysed by pyruvate dehydrogenase E2 component (dihydrolipoyllysine-residue acetyltransferase): BJI67_12115.
  Alternative to steps 1-3: Pyruvate => Acetyl-CoA. Pyruvate + CoA + NAD+ <=> Acetyl-CoA + CO2 + NADH + H+ (R00209, EC 1.2.1.104). Catalysed by pyruvate dehydrogenase E1 component: BJI67_12120; dihydrolipoyl dehydrogenase: BJI67_00185, BJI67_07030, BJI67_11105, BJI67_12110, BJI67_15560; pyruvate dehydrogenase E2 component (dihydrolipoyllysine-residue acetyltransferase): BJI67_12115. Alternatively: 2 Reduced ferredoxin + Acetyl-CoA + CO2 + 2 H+ <=> 2 Oxidized ferredoxin + Pyruvate + CoA (R01196, EC 1.2.7.1). Catalysed by pyruvate-ferredoxin/flavodoxin oxidoreductase: BJI67_06715. Alternatively: Pyruvate + CoA + Oxidized flavodoxin <=> Acetyl-CoA + CO2 + Reduced flavodoxin (R10866, EC 1.2.8.1). Catalysed by pyruvate-ferredoxin/flavodoxin oxidoreductase: BJI67_06715.
4. Enzyme N6-(dihydrolipoyl)lysine <=> Enzyme N6-(lipoyl)lysine. Enzyme N6-(dihydrolipoyl)lysine + NAD+ <=> Enzyme N6-(lipoyl)lysine + NADH + H+ (R07618, EC 1.8.1.4). Catalysed by dihydrolipoyl dehydrogenase: BJI67_00185, BJI67_07030, BJI67_11105, BJI67_12110, BJI67_15560.

Further reactions
  D-Fructose 1,6-bisphosphate => D-Fructose 6-phosphate. D-Fructose 1,6-bisphosphate + H2O <=> D-Fructose 6-phosphate + Orthophosphate (R00762, EC 3.1.3.11). Catalysed by fructose-1,6-bisphosphatase I: BJI67_00750.
  beta-D-Glucose => beta-D-Glucose 6-phosphate. ATP + beta-D-Glucose <=> ADP + beta-D-Glucose 6-phosphate (R01600, EC 2.7.1.2). Catalysed by glucokinase: BJI67_04325.
  alpha-D-Glucose 6-phosphate <=> beta-D-Glucose 6-phosphate (R02739, EC 5.3.1.9). Catalysed by glucose-6-phosphate isomerase: BJI67_05050.
  alpha-D-Glucose 6-phosphate <=> beta-D-Fructose 6-phosphate (R02740, EC 5.3.1.9). Catalysed by glucose-6-phosphate isomerase: BJI67_05050.
  D-Fructose 6-phosphate <=> D-Fructose 1,6-bisphosphate. Diphosphate + D-Fructose 6-phosphate <=> Orthophosphate + D-Fructose 1,6-bisphosphate (R00764, EC 2.7.1.90). Catalysed by ATP-dependent phosphofructokinase / diphosphate-dependent phosphofructokinase: BJI67_00755.
  Pyruvate <=> Phosphoenolpyruvate. ATP + Pyruvate + H2O <=> AMP + Phosphoenolpyruvate + Orthophosphate (R00199, EC 2.7.9.2). Catalysed by pyruvate, water dikinase: BJI67_00500, BJI67_06795.
  Acetate => Acetyl-CoA. ATP + Acetate + CoA <=> AMP + Diphosphate + Acetyl-CoA (R00235, EC 6.2.1.1). Catalysed by acetyl-CoA synthetase: BJI67_08805.
  Ethanol <=> Acetaldehyde. Ethanol + NADP+ <=> Acetaldehyde + NADPH + H+ (R00746, EC 1.1.1.2). Catalysed by alcohol dehydrogenase (NADP+): BJI67_09380.
  Ethanol <=> Acetaldehyde. Ethanol + NAD+ <=> Acetaldehyde + NADH + H+ (R00754, EC 1.1.1.1). Catalysed by S-(hydroxymethyl)glutathione dehydrogenase / alcohol dehydrogenase: BJI67_03505; alcohol dehydrogenase, propanol-preferring: BJI67_04655.
  D-Glucose 1-phosphate <=> alpha-D-Glucose 6-phosphate (R00959, EC 5.4.2.2). Catalysed by phosphoglucomutase: BJI67_07540; phosphomannomutase / phosphoglucomutase: BJI67_15115.

Modules complete in this genome
  Glycolysis, core module involving three-carbon compounds (M00002)
  Glycolysis (Embden-Meyerhof pathway), glucose => pyruvate (M00001)
  Pyruvate oxidation, pyruvate => acetyl-CoA (M00307)
